A KEGG organism pathway
Organism: Microbispora hainanensis (Prokaryotes > Bacteria > Actinomycetota > Microbispora)
Projected from a reference pathway through KEGG orthologs, so not all of it need apply to this organism.

Reactions
- Anthraniloyl-CoA => 2-Methylquinolin-4-ol. Anthraniloyl-CoA + 2 Malonyl-CoA <=> 2-Methylquinolin-4-ol + 3 CO2 + 3 CoA (R12049, EC 2.3.1.-). Catalysed by acyl carrier protein: OHB01_01335, OHB01_25090, OHB01_38905.
- L-Aspartate => (2S)-2-Nitrobutanedioate. L-Aspartate + 3 NADPH + 3 H+ + 3 Oxygen <=> (2S)-2-Nitrobutanedioate + 3 NADP+ + 4 H2O (R12907, EC 1.14.13.248). Catalysed by L-aspartate N-monooxygenase (nitrosuccinate-forming): OHB01_08000.
- (2S)-2-Nitrobutanedioate => Nitrite. (2S)-2-Nitrobutanedioate <=> Fumarate + Nitrite (R12947, EC 4.3.99.5). Catalysed by nitrosuccinate lyase: pcaB (OHB01_07995), pcaB (OHB01_28505).

Name of this pathway: Biosynthesis of various antibiotics - Microbispora hainanensis
KEGG pathway mhai00998
Class: Metabolism > Biosynthesis of other secondary metabolites
